Gallibacterium anatis OH/Ck/12965/20
====================================

Carbohydrate-active enzymes of this genome, by CAZy family (locus or protein name [GenBank protein]).
Taxonomy ID: 750
Lineage: cellular organisms; Bacteria; Pseudomonadati; Pseudomonadota; Gammaproteobacteria; Pasteurellales; Pasteurellaceae; Gallibacterium
Glycoside Hydrolases (GH) in 14 proteins; GlycosylTransferases (GT) in 26 proteins; Carbohydrate Esterases (CE) in 2 proteins; Carbohydrate-Binding Modules (CBM) in 4 proteins

GH2
  QRO24_08950 [XLP60981.1]
GH3
  QRO24_06925 (NagZ) [XLP60602.1]
GH13
  QRO24_01165 (TreC) [XLP61801.1]
GH23
  QRO24_09625 (MltF) [XLP61095.1]
  QRO24_01395 [XLP61831.1]
  QRO24_10780 (MltC) [XLP61295.1]
GH24
  QRO24_02910 [XLP62761.1]
GH31
  QRO24_07865 [XLP60782.1]
GH32
  QRO24_09785 [XLP61119.1]
GH102
  QRO24_04620 (MltA) [XLP62411.1]
GH103
  QRO24_02585 [XLP62037.1]
GH165
  QRO24_10505 [XLP61248.1]
GT2
  QRO24_06190 [XLP62789.1]
  QRO24_04380 [XLP62365.1]
  QRO24_02535 [XLP62028.1]
  QRO24_02520 [XLP62025.1]
  QRO24_04360 [XLP62361.1]
GT2+GT2
  QRO24_08600 [XLP60914.1]
GT2+GT4
  QRO24_06200 [XLP62703.1]
GT4
  QRO24_02530 [XLP62027.1]
GT5
  QRO24_04315 (GlgA) [XLP62355.1]
GT9
  QRO24_08580 [XLP60910.1]
  QRO24_07220 (WaaF) [XLP60657.1]
GT19
  QRO24_07405 (LpxB) [XLP60694.1]
GT28
  QRO24_01970 (MurG) [XLP61932.1]
GT30
  QRO24_08595 (WaaA) [XLP60913.1]
GT35
  QRO24_03190 [XLP62146.1]
GT45
  QRO24_04375 [XLP62364.1]
GT51
  QRO24_03850 (MrcB) [XLP62271.1]
  QRO24_01385 (MtgA) [XLP61829.1]
  QRO24_08520 [XLP60904.1]
GT107+GT107
  QRO24_04400 [XLP62369.1]
GT119
  QRO24_11235 (RodA) [XLP61365.1]
  QRO24_01965 (FtsW) [XLP61931.1]
GT121
  QRO24_06250 [XLP62712.1]
GT129
  QRO24_02525 [XLP62026.1]
GTnc
  QRO24_09300 [XLP61045.1]
CE9
  QRO24_00255 (NagA) [XLP61639.1]
CE11
  QRO24_02000 (LpxC) [XLP62747.1]
CBM48+GH13
  QRO24_04330 (GlgB) [XLP62775.1]
  QRO24_04325 (GlgX) [XLP62357.1]
CBM50
  QRO24_10370 (NlpD) [XLP61226.1]
  QRO24_07115 [XLP60637.1]